EMBL GEMs Marinobacterium jannaschii DSM 6295: Cell Envelope Biosynthesis
Organism: Marinobacterium jannaschii DSM 6295
99 reactions and 38 genes.
The model file names no subsystems; reactions are grouped by the subsystem or pathway that their identifiers have in BiGG, VMH, KEGG or MetaCyc, so a group may be only a fragment of its pathway.

reaction | equation | compartment | EC | gene rule | PMID
3OAR40: 3-oxoacyl-[acyl-carrier-protein] reductase (n-C4:0) | Acetoacetyl-ACP + H+ + NADPH <-> (3R)-3-Hydroxyacyl-[acyl-carrier protein] + NADP+ | cytosol | 1.1.1.100 | WP_027856066.1 or WP_027856154.1 or WP_027859352.1 | -
3HAD40: 3-hydroxyacyl-[acyl-carrier-protein] dehydratase (n-C4:0) | (3R)-3-Hydroxyacyl-[acyl-carrier protein] -> But-2-enoyl-[acyl-carrier protein] + H2O | cytosol | 4.2.1.58 | WP_027857417.1 or WP_027858825.1 | -
EAR40x: Enoyl-[acyl-carrier-protein] reductase (NADH) (n-C4:0) | But-2-enoyl-[acyl-carrier protein] + H+ + NADH -> Butyryl-ACP (n-C4:0ACP) + NAD+ | cytosol | 2.3.1.- | WP_027857153.1 | -
3OAS60: 3-oxoacyl-[acyl-carrier-protein] synthase (n-C6:0) | Butyryl-ACP (n-C4:0ACP) + H+ + Malonyl-[acyl-carrier protein] -> 3-Oxohexanoyl-[acyl-carrier protein] + Acyl carrier protein + CO2 | cytosol | 2.3.1.86 | WP_027856068.1 or WP_027857418.1 or WP_027858845.1 | -
3OAR60: 3-oxoacyl-[acyl-carrier-protein] reductase (n-C6:0) | 3-Oxohexanoyl-[acyl-carrier protein] + H+ + NADPH <-> (R)-3-Hydroxyhexanoyl-[acyl-carrier protein] + NADP+ | cytosol | 2.3.1.86 | WP_027856066.1 or WP_027856154.1 or WP_027859352.1 | -
3HAD60: 3-hydroxyacyl-[acyl-carrier-protein] dehydratase (n-C6:0) | (R)-3-Hydroxyhexanoyl-[acyl-carrier protein] -> H2O + Trans-Hex-2-enoyl-[acyl-carrier protein] | cytosol | 4.2.1.59 | WP_027857417.1 or WP_027858825.1 | -
EAR60x: Enoyl-[acyl-carrier-protein] reductase (NADH) (n-C6:0) | H+ + NADH + Trans-Hex-2-enoyl-[acyl-carrier protein] -> Hexanoyl-ACP (n-C6:0ACP) + NAD+ | cytosol | 2.3.1.- | WP_027857153.1 | -
3OAS80: 3-oxoacyl-[acyl-carrier-protein] synthase (n-C8:0) | H+ + Hexanoyl-ACP (n-C6:0ACP) + Malonyl-[acyl-carrier protein] -> 3-Oxooctanoyl-[acyl-carrier protein] + Acyl carrier protein + CO2 | cytosol | 2.3.1.86 | WP_027856068.1 or WP_027857418.1 or WP_027858845.1 | -
3OAR80: 3-oxoacyl-[acyl-carrier-protein] reductase (n-C8:0) | 3-Oxooctanoyl-[acyl-carrier protein] + H+ + NADPH <-> (R)-3-Hydroxyoctanoyl-[acyl-carrier protein] + NADP+ | cytosol | 2.3.1.86 | WP_027856066.1 or WP_027856154.1 or WP_027859352.1 | -
3HAD80: 3-hydroxyacyl-[acyl-carrier-protein] dehydratase (n-C8:0) | (R)-3-Hydroxyoctanoyl-[acyl-carrier protein] -> H2O + Trans-Oct-2-enoyl-[acyl-carrier protein] | cytosol | 4.2.1.59 | WP_027857417.1 or WP_027858825.1 | -
EAR80x: Enoyl-[acyl-carrier-protein] reductase (NADH) (n-C8:0) | H+ + NADH + Trans-Oct-2-enoyl-[acyl-carrier protein] -> NAD+ + Octanoyl-ACP (n-C8:0ACP) | cytosol | 2.3.1.- | WP_027857153.1 | -
3OAS100: 3-oxoacyl-[acyl-carrier-protein] synthase (n-C10:0) | H+ + Malonyl-[acyl-carrier protein] + Octanoyl-ACP (n-C8:0ACP) -> 3-Oxodecanoyl-[acyl-carrier protein] + Acyl carrier protein + CO2 | cytosol | 2.3.1.86 | WP_027856068.1 or WP_027857418.1 or WP_027858845.1 | -
3OAR100: 3-oxoacyl-[acyl-carrier-protein] reductase (n-C10:0) | 3-Oxodecanoyl-[acyl-carrier protein] + H+ + NADPH <-> (R)-3-Hydroxydecanoyl-[acyl-carrier protein] + NADP+ | cytosol | 2.3.1.86 | WP_027856066.1 or WP_027856154.1 or WP_027859352.1 | -
3HAD100: 3-hydroxyacyl-[acyl-carrier-protein] dehydratase (n-C10:0) | (R)-3-Hydroxydecanoyl-[acyl-carrier protein] -> H2O + Trans-Dec-2-enoyl-[acyl-carrier protein] | cytosol | 4.2.1.59 | WP_027857417.1 or WP_027858825.1 | -
EAR100x: Enoyl-[acyl-carrier-protein] reductase (NADH) (n-C10:0) | H+ + NADH + Trans-Dec-2-enoyl-[acyl-carrier protein] -> Decanoyl-ACP (n-C10:0ACP) + NAD+ | cytosol | 2.3.1.- | WP_027857153.1 | -
3OAS120: 3-oxoacyl-[acyl-carrier-protein] synthase (n-C12:0) | Decanoyl-ACP (n-C10:0ACP) + H+ + Malonyl-[acyl-carrier protein] -> 3-Oxododecanoyl-[acyl-carrier protein] + Acyl carrier protein + CO2 | cytosol | 2.3.1.86 | WP_027856068.1 or WP_027857418.1 or WP_027858845.1 | -
3OAR120: 3-oxoacyl-[acyl-carrier-protein] reductase (n-C12:0) | 3-Oxododecanoyl-[acyl-carrier protein] + H+ + NADPH <-> (R)-3-Hydroxydodecanoyl-[acyl-carrier protein] + NADP+ | cytosol | 2.3.1.86 | WP_027856066.1 or WP_027856154.1 or WP_027859352.1 | -
3HAD120: 3-hydroxyacyl-[acyl-carrier-protein] dehydratase (n-C12:0) | (R)-3-Hydroxydodecanoyl-[acyl-carrier protein] -> H2O + Trans-Dodec-2-enoyl-[acyl-carrier protein] | cytosol | 4.2.1.59 | WP_027857417.1 or WP_027858825.1 | -
EAR120x: Enoyl-[acyl-carrier-protein] reductase (NADH) (n-C12:0) | H+ + NADH + Trans-Dodec-2-enoyl-[acyl-carrier protein] -> Dodecanoyl-ACP (n-C12:0ACP) + NAD+ | cytosol | 2.3.1.- | WP_027857153.1 | -
3OAS140: 3-oxoacyl-[acyl-carrier-protein] synthase (n-C14:0) | Dodecanoyl-ACP (n-C12:0ACP) + H+ + Malonyl-[acyl-carrier protein] -> 3-Oxotetradecanoyl-[acyl-carrier protein] + Acyl carrier protein + CO2 | cytosol | 2.3.1.86 | WP_027856068.1 or WP_027857418.1 or WP_027858845.1 | -
3OAR140: 3-oxoacyl-[acyl-carrier-protein] reductase (n-C14:0) | 3-Oxotetradecanoyl-[acyl-carrier protein] + H+ + NADPH <-> (R)-3-Hydroxytetradecanoyl-[acyl-carrier protein] + NADP+ | cytosol | 2.3.1.86 | WP_027856066.1 or WP_027856154.1 or WP_027859352.1 | -
3HAD140: 3-hydroxyacyl-[acyl-carrier-protein] dehydratase (n-C14:0) | (R)-3-Hydroxytetradecanoyl-[acyl-carrier protein] -> H2O + Trans-Tetradec-2-enoyl-[acyl-carrier protein] | cytosol | 4.2.1.59 | WP_027857417.1 or WP_027858825.1 | -
EAR140x: Enoyl-[acyl-carrier-protein] reductase (NADH) (n-C14:0) | H+ + NADH + Trans-Tetradec-2-enoyl-[acyl-carrier protein] -> Myristoyl-ACP (n-C14:0ACP) + NAD+ | cytosol | 2.3.1.- | WP_027857153.1 | -
3OAS160: 3-oxoacyl-[acyl-carrier-protein] synthase (n-C16:0) | H+ + Malonyl-[acyl-carrier protein] + Myristoyl-ACP (n-C14:0ACP) -> 3-Oxohexadecanoyl-[acyl-carrier protein] + Acyl carrier protein + CO2 | cytosol | 2.3.1.86 | WP_027856068.1 or WP_027857418.1 or WP_027858845.1 | -
3OAR160: 3-oxoacyl-[acyl-carrier-protein] reductase (n-C16:0) | 3-Oxohexadecanoyl-[acyl-carrier protein] + H+ + NADPH <-> R-3-hydroxypalmitoyl-[acyl-carrier protein] + NADP+ | cytosol | 2.3.1.86 | WP_027856066.1 or WP_027856154.1 or WP_027859352.1 | -
3HAD160: 3-hydroxyacyl-[acyl-carrier-protein] dehydratase (n-C16:0) | R-3-hydroxypalmitoyl-[acyl-carrier protein] -> H2O + Trans-Hexadec-2-enoyl-[acyl-carrier protein] | cytosol | 4.2.1.59 | WP_027857417.1 or WP_027858825.1 | -
EAR160x: Enoyl-[acyl-carrier-protein] reductase (NADH) (n-C16:0) | H+ + NADH + Trans-Hexadec-2-enoyl-[acyl-carrier protein] -> NAD+ + Palmitoyl-ACP (n-C16:0ACP) | cytosol | 1.3.1.9 | WP_027857153.1 | -
3OAS180: 3-oxoacyl-[acyl-carrier-protein] synthase (n-C18:0) | H+ + Malonyl-[acyl-carrier protein] + Palmitoyl-ACP (n-C16:0ACP) -> 3-Oxooctadecanoyl-[acyl-carrier protein] + Acyl carrier protein + CO2 | cytosol | 2.3.1.41 | WP_027856068.1 or WP_027857418.1 or WP_027858845.1 | -
3OAR180: 3-oxoacyl-[acyl-carrier-protein] reductase (n-C18:0) | 3-Oxooctadecanoyl-[acyl-carrier protein] + H+ + NADPH <-> (R)-3-Hydroxyoctadecanoyl-[acyl-carrier protein] + NADP+ | cytosol | 1.1.1.100 | WP_027856066.1 or WP_027856154.1 or WP_027859352.1 | -
3HAD180: 3-hydroxyacyl-[acyl-carrier-protein] dehydratase (n-C18:0) | (R)-3-Hydroxyoctadecanoyl-[acyl-carrier protein] -> H2O + Trans-octadec-2-enoyl-[acyl-carrier protein] | cytosol | 4.2.1.61 | WP_027857417.1 or WP_027858825.1 | -
EAR180x: Enoyl-[acyl-carrier-protein] reductase (NADH) (n-C18:0) | H+ + NADH + Trans-octadec-2-enoyl-[acyl-carrier protein] -> NAD+ + Octadecanoyl-ACP (n-C18:0ACP) | cytosol | 1.3.1.9 | WP_027857153.1 | -
AACPS1: Acyl-[acyl-carrier-protein] synthetase (n-C14:0) | Acyl carrier protein + ATP + Tetradecanoate (n-C14:0) -> AMP + Myristoyl-ACP (n-C14:0ACP) + Diphosphate | cytosol | 6.2.1.20 | WP_027855842.1 or WP_051560233.1 | -
FA140ACPHi: Fatty-acyl-ACP hydrolase | H2O + Myristoyl-ACP (n-C14:0ACP) -> Acyl carrier protein + H+ + Tetradecanoate (n-C14:0) | cytosol | 3.1.2.14 | WP_027855889.1 | -
AACPS2: Acyl-[acyl-carrier-protein] synthetase  (n-C14:1) | Acyl carrier protein + ATP + Tetradecenoate (n-C14:1) -> AMP + Diphosphate + Cis-tetradec-7-enoyl-[acyl-carrier protein] (n-C14:1) | cytosol | 6.2.1.20 | WP_027855842.1 or WP_051560233.1 | -
3OAS161: 3-oxoacyl-[acyl-carrier-protein] synthase (n-C16:1) | H+ + Malonyl-[acyl-carrier protein] + Cis-tetradec-7-enoyl-[acyl-carrier protein] (n-C14:1) -> 3-oxo-cis-palm-9-eoyl-[acyl-carrier protein] + Acyl carrier protein + CO2 | cytosol | 2.3.1.41 | WP_027857418.1 or WP_027858845.1 | -
3OAR161: 3-oxoacyl-[acyl-carrier-protein] reductase (n-C16:1) | 3-oxo-cis-palm-9-eoyl-[acyl-carrier protein] + H+ + NADPH -> (R)-3-hydroxy-cis-palm-9-eoyl-[acyl-carrier protein] + NADP+ | cytosol | 1.1.1.100 | WP_027856066.1 or WP_027856154.1 or WP_027859352.1 | -
3HAD161: 3-hydroxyacyl-[acyl-carrier-protein] dehydratase (n-C16:1) | (R)-3-hydroxy-cis-palm-9-eoyl-[acyl-carrier protein] -> H2O + Trans-3-cis-9-palmitoleoyl-[acyl-carrier protein] | cytosol | 4.2.1.61 | WP_027857417.1 or WP_027858825.1 | -
EAR161x: Enoyl-[acyl-carrier-protein] reductase (NADH) (n-C16:1) | H+ + NADH + Trans-3-cis-9-palmitoleoyl-[acyl-carrier protein] -> Cis-hexadec-9-enoyl-[acyl-carrier protein] (n-C16:1) + NAD+ | cytosol | 1.3.1.9 | WP_027857153.1 | -
3OAS181: 3-oxoacyl-[acyl-carrier-protein] synthase (n-C18:1) | H+ + Cis-hexadec-9-enoyl-[acyl-carrier protein] (n-C16:1) + Malonyl-[acyl-carrier protein] -> 3-oxo-cis-vacc-11-enoyl-[acyl-carrier protein] + Acyl carrier protein + CO2 | cytosol | 2.3.1.179 | WP_027856068.1 or WP_027857418.1 or WP_027858845.1 | -
3OAR181: 3-oxoacyl-[acyl-carrier-protein] reductase (n-C18:1) | 3-oxo-cis-vacc-11-enoyl-[acyl-carrier protein] + H+ + NADPH -> (R)-3-hydroxy-cis-vacc-11-enoyl-[acyl-carrier protein] + NADP+ | cytosol | 1.1.1.100 | WP_027856066.1 or WP_027856154.1 or WP_027859352.1 | -
3HAD181: 3-hydroxyacyl-[acyl-carrier-protein] dehydratase (n-C18:1) | (R)-3-hydroxy-cis-vacc-11-enoyl-[acyl-carrier protein] -> H2O + Trans-3-cis-11-vacceoyl-[acyl-carrier protein] | cytosol | 4.2.1.61 | WP_027857417.1 or WP_027858825.1 | -
EAR181x: Enoyl-[acyl-carrier-protein] reductase (NADH) (n-C18:1) | H+ + NADH + Trans-3-cis-11-vacceoyl-[acyl-carrier protein] -> NAD+ + Cis-octadec-11-enoyl-[acyl-carrier protein] (n-C18:1) | cytosol | 1.3.1.9 | WP_027857153.1 | -
AACPS3: Acyl-[acyl-carrier-protein] synthetase  (n-C16:0) | Acyl carrier protein + ATP + Hexadecanoate (n-C16:0) -> AMP + Palmitoyl-ACP (n-C16:0ACP) + Diphosphate | cytosol | 6.2.1.20 | WP_027855842.1 or WP_051560233.1 | -
FA160ACPHi: Fatty-acyl-ACP hydrolase | H2O + Palmitoyl-ACP (n-C16:0ACP) -> Acyl carrier protein + H+ + Hexadecanoate (n-C16:0) | cytosol | 3.1.2.14 | WP_027855889.1 | -
AACPS4: Acyl-[acyl-carrier-protein] synthetase  (n-C16:1) | Acyl carrier protein + ATP + Hexadecenoate (n-C16:1) -> AMP + Cis-hexadec-9-enoyl-[acyl-carrier protein] (n-C16:1) + Diphosphate | cytosol | - | WP_027855842.1 or WP_051560233.1 | -
FA161ACPHi: Fatty-acyl-ACP hydrolase | H2O + Cis-hexadec-9-enoyl-[acyl-carrier protein] (n-C16:1) -> Acyl carrier protein + H+ + Hexadecenoate (n-C16:1) | cytosol | 3.1.2.14 | WP_027855889.1 | -
AACPS5: Acyl-[acyl-carrier-protein] synthetase  (n-C18:1) | Acyl carrier protein + ATP + Octadecenoate (n-C18:1) -> AMP + Cis-octadec-11-enoyl-[acyl-carrier protein] (n-C18:1) + Diphosphate | cytosol | - | WP_027855842.1 or WP_051560233.1 | -
AACPS6: Acyl-[acyl-carrier-protein] synthetase  (n-C18:0) | Acyl carrier protein + ATP + Octadecanoate (n-C18:0) -> AMP + Octadecanoyl-ACP (n-C18:0ACP) + Diphosphate | cytosol | 6.2.1.20 | WP_027855842.1 or WP_051560233.1 | -
AACPS7: Acyl-[acyl-carrier-protein] synthetase  (n-C12:0) | Acyl carrier protein + ATP + Dodecanoate (n-C12:0) -> AMP + Dodecanoyl-ACP (n-C12:0ACP) + Diphosphate | cytosol | 6.2.1. | WP_027855842.1 or WP_051560233.1 | -
FA120ACPHi: Fatty-acyl-ACP hydrolase | Dodecanoyl-ACP (n-C12:0ACP) + H2O -> Acyl carrier protein + Dodecanoate (n-C12:0) + H+ | cytosol | 3.1.2.21 | WP_027855889.1 | -
AACPS8: Acyl-[acyl-carrier-protein] synthetase  (n-C10:0) | Acyl carrier protein + ATP + Decanoate (n-C10:0) -> AMP + Decanoyl-ACP (n-C10:0ACP) + Diphosphate | cytosol | 6.2.1.20 | WP_027855842.1 or WP_051560233.1 | -
FA100ACPHi: Fatty-acyl-ACP hydrolase | Decanoyl-ACP (n-C10:0ACP) + H2O -> Acyl carrier protein + Decanoate (n-C10:0) + H+ | cytosol | 3.1.2.21 | WP_027855889.1 | -
AACPS9: Acyl-[acyl-carrier-protein] synthetase  (n-C8:0) | Acyl carrier protein + ATP + Octanoate (n-C8:0) -> AMP + Octanoyl-ACP (n-C8:0ACP) + Diphosphate | cytosol | 6.2.1. | WP_027855842.1 or WP_051560233.1 | -
FA80ACPHi: Fatty-acyl-ACP hydrolase | H2O + Octanoyl-ACP (n-C8:0ACP) -> Acyl carrier protein + H+ + Octanoate (n-C8:0) | cytosol | 3.1.2.21 | WP_027855889.1 | -
FA141ACPHi: Fatty-acyl-ACP hydrolase | H2O + Cis-tetradec-7-enoyl-[acyl-carrier protein] (n-C14:1) -> Acyl carrier protein + H+ + Tetradecenoate (n-C14:1) | cytosol | 3.1.2.14 | WP_027855889.1 | -
T2DECAI: Trans-2-decenoyl-ACP isomerase | Trans-Dec-2-enoyl-[acyl-carrier protein] <-> Cis-dec-3-enoyl-[acyl-carrier protein] (n-C10:1) | cytosol | - | WP_027857417.1 | -
3OAS121: 3-oxoacyl-[acyl-carrier-protein] synthase (n-C12:1) | Cis-dec-3-enoyl-[acyl-carrier protein] (n-C10:1) + H+ + Malonyl-[acyl-carrier protein] -> 3-oxo-cis-dodec-5-enoyl-[acyl-carrier protein] + Acyl carrier protein + CO2 | cytosol | 2.3.1.41 | WP_027857418.1 or WP_027858845.1 | -
3OAR121: 3-oxoacyl-[acyl-carrier-protein] reductase (n-C12:1) | 3-oxo-cis-dodec-5-enoyl-[acyl-carrier protein] + H+ + NADPH -> (R)-3-hydroxy-cis-dodec-5-enoyl-[acyl-carrier protein] + NADP+ | cytosol | 1.1.1.100 | WP_027856066.1 or WP_027856154.1 or WP_027859352.1 | -
3HAD121: 3-hydroxyacyl-[acyl-carrier-protein] dehydratase (n-C12:1) | (R)-3-hydroxy-cis-dodec-5-enoyl-[acyl-carrier protein] -> H2O + Trans-3-cis-5-dodecenoyl-[acyl-carrier protein] | cytosol | 4.2.1.61 | WP_027857417.1 or WP_027858825.1 | -
EAR121x: Enoyl-[acyl-carrier-protein] reductase (NADH) (n-C12:1) | H+ + NADH + Trans-3-cis-5-dodecenoyl-[acyl-carrier protein] -> Cis-dodec-5-enoyl-[acyl-carrier protein] (n-C12:1) + NAD+ | cytosol | 1.3.1.9 | WP_027857153.1 | -
3OAS141: 3-oxoacyl-[acyl-carrier-protein] synthase (n-C14:1) | Cis-dodec-5-enoyl-[acyl-carrier protein] (n-C12:1) + H+ + Malonyl-[acyl-carrier protein] -> 3-oxo-cis-myristol-7-eoyl-[acyl-carrier protein] + Acyl carrier protein + CO2 | cytosol | 2.3.1.41 | WP_027857418.1 or WP_027858845.1 | -
3OAR141: 3-oxoacyl-[acyl-carrier-protein] reductase (n-C14:1) | 3-oxo-cis-myristol-7-eoyl-[acyl-carrier protein] + H+ + NADPH -> (R)-3-hydroxy-cis-myristol-7-eoyl-[acyl-carrier protein] + NADP+ | cytosol | 1.1.1.100 | WP_027856066.1 or WP_027856154.1 or WP_027859352.1 | -
3HAD141: 3-hydroxyacyl-[acyl-carrier-protein] dehydratase (n-C14:1) | (R)-3-hydroxy-cis-myristol-7-eoyl-[acyl-carrier protein] -> H2O + Trans-3-cis-7-myristoleoyl-[acyl-carrier protein] | cytosol | 4.2.1.61 | WP_027857417.1 or WP_027858825.1 | -
EAR141x: Enoyl-[acyl-carrier-protein] reductase (NADH) (n-C14:1) | H+ + NADH + Trans-3-cis-7-myristoleoyl-[acyl-carrier protein] -> NAD+ + Cis-tetradec-7-enoyl-[acyl-carrier protein] (n-C14:1) | cytosol | 1.3.1.9 | WP_027857153.1 | -
ALAALAr: D-alanine-D-alanine ligase (reversible) | 2 D-Alanine + ATP <-> ADP + D-Alanyl-D-alanine + H+ + Phosphate | cytosol | 6.3.2.4 | WP_036228290.1 | -
UGMDDS: UDP-N-acetylmuramoyl-L-alanyl-D-glutamyl-meso-2,6-diaminopimeloyl-D-alanyl-D-alanine synthetase | D-Alanyl-D-alanine + ATP + UDP-N-acetylmuramoyl-L-alanyl-D-gamma-glutamyl-meso-2,6-diaminopimelate -> ADP + H+ + Phosphate + UDP-N-acetylmuramoyl-L-alanyl-D-glutamyl-meso-2,6-diaminopimeloyl-D-alanyl-D-alanine | cytosol | 6.3.2.10 | WP_027856129.1 | -
PAPPT3: Phospho-N-acetylmuramoyl-pentapeptide-transferase (meso-2,6-diaminopimelate) | Undecaprenyl phosphate + UDP-N-acetylmuramoyl-L-alanyl-D-glutamyl-meso-2,6-diaminopimeloyl-D-alanyl-D-alanine -> Undecaprenyl-diphospho-N-acetylmuramoyl-L-alanyl-D-glutamyl-meso-2,6-diaminopimeloyl-D-alanyl-D-alanine + UMP | cytosol | 2.7.8.13 | WP_027856130.1 | -
UAGPT3: UDP-N-acetylglucosamine-N-acetylmuramyl-(pentapeptide)pyrophosphoryl-undecaprenol N-acetylglucosamine transferase | UDP-N-acetyl-D-glucosamine + Undecaprenyl-diphospho-N-acetylmuramoyl-L-alanyl-D-glutamyl-meso-2,6-diaminopimeloyl-D-alanyl-D-alanine -> H+ + Undecaprenyl-diphospho-N-acetylmuramoyl-(N-acetylglucosamine)-L-ala-D-glu-meso-2,6-diaminopimeloyl-D-ala-D-ala + UDP | cytosol | 2.4.1.227 | WP_027856133.1 | -
FACOAL100t2pp: Fatty-acid-CoA ligase (decanoate transport via vectoral Co-A coupling) | ATP [cytosol] + CoA [cytosol] + Decanoate (n-C10:0) [periplasm] + H+ [periplasm] -> AMP [cytosol] + Decanoyl-CoA (n-C10:0CoA) [cytosol] + H+ [cytosol] + Diphosphate [cytosol] | several | - | WP_027856433.1 or WP_027856505.1 or WP_027856557.1 or WP_027858240.1 or WP_027859007.1 | -
FACOAL120t2pp: Fatty-acid-CoA ligase (dodecanoate transport via vectoral Co-A coupling) | ATP [cytosol] + CoA [cytosol] + Dodecanoate (n-C12:0) [periplasm] + H+ [periplasm] -> AMP [cytosol] + Dodecanoyl-CoA (n-C12:0CoA) [cytosol] + H+ [cytosol] + Diphosphate [cytosol] | several | - | WP_027856433.1 or WP_027856505.1 or WP_027856557.1 or WP_027858240.1 or WP_027859007.1 | -
FACOAL140t2pp: Fatty-acid-CoA ligase (tetradecanoate transport via vectoral Co-A coupling) | ATP [cytosol] + CoA [cytosol] + H+ [periplasm] + Tetradecanoate (n-C14:0) [periplasm] -> AMP [cytosol] + H+ [cytosol] + Diphosphate [cytosol] + Tetradecanoyl-CoA (n-C14:0CoA) [cytosol] | several | - | WP_027856433.1 or WP_027856505.1 or WP_027856557.1 or WP_027858240.1 or WP_027859007.1 | -
FACOAE140: Fatty-acid-CoA thioesterase (tetradecanoate) | H2O + Tetradecanoyl-CoA (n-C14:0CoA) -> CoA + H+ + Tetradecanoate (n-C14:0) | cytosol | 3.1.2.2 | WP_027856599.1 | -
FACOAL141t2pp: Fatty-acid-CoA ligase (tetradecenoate transport via vectoral Co-A coupling) | ATP [cytosol] + CoA [cytosol] + H+ [periplasm] + Tetradecenoate (n-C14:1) [periplasm] -> AMP [cytosol] + H+ [cytosol] + Diphosphate [cytosol] + Tetradecenoyl-CoA (n-C14:1CoA) [cytosol] | several | - | WP_027856505.1 or WP_027856557.1 or WP_027858240.1 | -
FACOAL160t2pp: Fatty-acid-CoA ligase (hexadecanoate transport via vectoral Co-A coupling) | ATP [cytosol] + CoA [cytosol] + H+ [periplasm] + Hexadecanoate (n-C16:0) [periplasm] -> AMP [cytosol] + H+ [cytosol] + Palmitoyl-CoA (n-C16:0CoA) [cytosol] + Diphosphate [cytosol] | several | - | WP_027856433.1 or WP_027856505.1 or WP_027856557.1 or WP_027858240.1 or WP_027859007.1 | -
FACOAE160: Fatty-acid-CoA thioesterase (hexadecanoate) | H2O + Palmitoyl-CoA (n-C16:0CoA) -> CoA + H+ + Hexadecanoate (n-C16:0) | cytosol | 3.1.2.22 | WP_027856599.1 | -
FACOAL161t2pp: Fatty-acid-CoA ligase (hexadecenoate transport via vectoral Co-A coupling) | ATP [cytosol] + CoA [cytosol] + H+ [periplasm] + Hexadecenoate (n-C16:1) [periplasm] -> AMP [cytosol] + H+ [cytosol] + Hexadecenoyl-CoA (n-C16:1CoA) [cytosol] + Diphosphate [cytosol] | several | - | WP_027856505.1 or WP_027856557.1 or WP_027858240.1 | -
FACOAE161: Fatty-acid-CoA thioesterase (hexadecenoate) | H2O + Hexadecenoyl-CoA (n-C16:1CoA) -> CoA + H+ + Hexadecenoate (n-C16:1) | cytosol | - | WP_027856599.1 | -
FACOAL180t2pp: Fatty-acid-CoA ligase (octadecanoate transport via vectoral Co-A coupling) | ATP [cytosol] + CoA [cytosol] + H+ [periplasm] + Octadecanoate (n-C18:0) [periplasm] -> AMP [cytosol] + H+ [cytosol] + Diphosphate [cytosol] + Stearoyl-CoA (n-C18:0CoA) [cytosol] | several | - | WP_027856505.1 or WP_027856557.1 or WP_027858240.1 | -
FACOAL181t2pp: Fatty-acid-CoA ligase (octadecenoate transport via vectoral Co-A coupling) | ATP [cytosol] + CoA [cytosol] + H+ [periplasm] + Octadecenoate (n-C18:1) [periplasm] -> AMP [cytosol] + H+ [cytosol] + Octadecenoyl-CoA (n-C18:1CoA) [cytosol] + Diphosphate [cytosol] | several | - | WP_027856505.1 or WP_027856557.1 or WP_027858240.1 | -
FACOAE181: Fatty-acid-CoA thioesterase (octadecenoate) | H2O + Octadecenoyl-CoA (n-C18:1CoA) -> CoA + H+ + Octadecenoate (n-C18:1) | cytosol | - | - | -
FACOAL60t2pp: Fatty-acid-CoA ligase (hexanoate transport via vectoral Co-A coupling) | ATP [cytosol] + CoA [cytosol] + H+ [periplasm] + Hexanoate (n-C6:0) [periplasm] -> AMP [cytosol] + H+ [cytosol] + Hexanoyl-CoA (n-C6:0CoA) [cytosol] + Diphosphate [cytosol] | several | - | WP_027856433.1 or WP_027856505.1 or WP_027856557.1 or WP_027858240.1 or WP_027859007.1 | -
FACOAL80t2pp: Fatty-acid-CoA ligase (octanoate transport via vectoral Co-A coupling) | ATP [cytosol] + CoA [cytosol] + H+ [periplasm] + Octanoate (n-C8:0) [periplasm] -> AMP [cytosol] + H+ [cytosol] + Octanoyl-CoA (n-C8:0CoA) [cytosol] + Diphosphate [cytosol] | several | - | WP_027856433.1 or WP_027856505.1 or WP_027856557.1 or WP_027858240.1 or WP_027859007.1 | -
G1PACT: Glucosamine-1-phosphate N-acetyltransferase | Acetyl-CoA + D-Glucosamine 1-phosphate -> N-Acetyl-D-glucosamine 1-phosphate + CoA + H+ | cytosol | 2.3.1.157 | WP_027858490.1 | -
UAGDP: UDP-N-acetylglucosamine diphosphorylase | N-Acetyl-D-glucosamine 1-phosphate + H+ + UTP -> Diphosphate + UDP-N-acetyl-D-glucosamine | cytosol | 2.7.7.23 | WP_027858490.1 | -
UAGCVT: UDP-N-acetylglucosamine 1-carboxyvinyltransferase | Phosphoenolpyruvate + UDP-N-acetyl-D-glucosamine -> Phosphate + UDP-N-acetyl-3-O-(1-carboxyvinyl)-D-glucosamine | cytosol | 2.5.1.7 | WP_027859336.1 | -
UAPGR: UDP-N-acetylenolpyruvoylglucosamine reductase | H+ + NADPH + UDP-N-acetyl-3-O-(1-carboxyvinyl)-D-glucosamine -> NADP+ + UDP-N-acetylmuramate | cytosol | 1.3.1.98 | WP_027856984.1 | -
UAMAS: UDP-N-acetylmuramoyl-L-alanine synthetase | L-Alanine + ATP + UDP-N-acetylmuramate -> ADP + H+ + Phosphate + UDP-N-acetylmuramoyl-L-alanine | cytosol | 6.3.2.8 | WP_084332438.1 | -
UAMAGS: UDP-N-acetylmuramoyl-L-alanyl-D-glutamate synthetase | ATP + D-Glutamate + UDP-N-acetylmuramoyl-L-alanine -> ADP + H+ + Phosphate + UDP-N-acetylmuramoyl-L-alanyl-D-glutamate | cytosol | 6.3.2.9 | WP_027856131.1 | -
UAAGDS: UDP-N-acetylmuramoyl-L-alanyl-D-glutamyl-meso-2,6-diaminopimelate synthetase | Meso-2,6-Diaminoheptanedioate + ATP + UDP-N-acetylmuramoyl-L-alanyl-D-glutamate -> ADP + H+ + Phosphate + UDP-N-acetylmuramoyl-L-alanyl-D-gamma-glutamyl-meso-2,6-diaminopimelate | cytosol | 6.3.2.13 | WP_027856128.1 | -
GALUi: UTP-glucose-1-phosphate uridylyltransferase (irreversible) | D-Glucose 1-phosphate + H+ + UTP -> Diphosphate + UDPglucose | cytosol | 2.7.7.9 | WP_027857795.1 | -
UDPGD: UDPglucose 6-dehydrogenase | H2O + 2 NAD+ + UDPglucose -> 3 H+ + 2 NADH + UDP-D-glucuronate | cytosol | 1.1.1.22 | WP_027856295.1 or WP_027857797.1 | -
GF6PTA: Glutamine-fructose-6-phosphate transaminase | D-Fructose 6-phosphate + L-Glutamine -> D-Glucosamine 6-phosphate + L-Glutamate | cytosol | 2.6.1.16 | WP_027858479.1 or WP_027858489.1 | -
PGAMT: Phosphoglucosamine mutase | D-Glucosamine 1-phosphate <-> D-Glucosamine 6-phosphate | cytosol | 5.4.2.10 | WP_027858304.1 | -
MI1PP: Myo-inositol 1-phosphatase | H2O + 1D-myo-Inositol 1-phosphate -> Myo-Inositol + Phosphate | cytosol | 3.1.3.25 | WP_051560171.1 | -
TDPDRR: DTDP-4-dehydrorhamnose reductase | DTDP-4-dehydro-6-deoxy-L-mannose + H+ + NADPH -> DTDP-L-rhamnose + NADP+ | cytosol | 1.1.1.133 | WP_027857427.1 | -
UDCPDP: Undecaprenyl-diphosphatase | H2O + Undecaprenyl diphosphate -> H+ + Phosphate + Undecaprenyl phosphate | cytosol | - | WP_027856370.1 | -
UDCPDPex: Undecaprenyl-diphosphatase (periplasm) | H2O + Undecaprenyl diphosphate -> H+ + Phosphate + Undecaprenyl phosphate | extracellular space | - | WP_027856370.1 | -
GDPMNP: GDP-mannose phyrophosphatase | GDP-D-mannose + H2O -> GMP + 2 H+ + D-Mannose 1-phosphate | cytosol | 3.6.1.21 | - | -
MAN1PT2: Mannose-1-phosphate guanylyltransferase (GDP) | GDP + H+ + D-Mannose 1-phosphate -> GDP-D-mannose + Phosphate | cytosol | 2.7.7.22 | WP_027857127.1 | -

Genes: WP_027857417.1, WP_027858825.1, WP_027856066.1, WP_027856154.1, WP_027859352.1, WP_027856068.1, WP_027857418.1, WP_027858845.1, WP_027855842.1, WP_051560233.1, WP_036228290.1, WP_027857153.1, WP_027855889.1, WP_027856599.1, WP_027856433.1, WP_027856505.1, WP_027856557.1, WP_027858240.1, WP_027859007.1, WP_027858490.1, WP_027857795.1, WP_027858479.1, WP_027858489.1, WP_027857127.1, WP_051560171.1, WP_027856130.1, WP_027858304.1, WP_027857427.1, WP_027856128.1, WP_027859336.1, WP_027856133.1, WP_027856131.1, WP_084332438.1, WP_027856984.1, WP_027856370.1, WP_027856295.1, WP_027857797.1, WP_027856129.1